A KEGG organism pathway
Organism: Blattabacterium sp. BPLAN (Periplaneta americana) (Prokaryotes > Bacteria > Bacteroidota > Blattabacterium)
The steps and any description are KEGG's general ones. This genome's genes are matched to them by orthology.

Reactions
  Thiamine => Thiamin diphosphate. ATP + Thiamine <=> AMP + Thiamin diphosphate (R00619, EC 2.7.6.2). Catalysed by thiamine pyrophosphokinase: BPLAN_007.
  Thiamin diphosphate => Thiamin triphosphate. Thiamin diphosphate + ADP <=> Thiamin triphosphate + AMP (R11319, EC 2.7.4.3). Catalysed by adenylate kinase: adk (BPLAN_420).
  [Enzyme]-cysteine + L-Cysteine => [Enzyme]-S-sulfanylcysteine. [Enzyme]-cysteine + L-Cysteine <=> [Enzyme]-S-sulfanylcysteine + L-Alanine (R07460, EC 2.8.1.7). Catalysed by cysteine desulfurase: iscS (BPLAN_483).

This pathway is Thiamine metabolism - Blattabacterium sp. BPLAN (Periplaneta americana).
KEGG pathway bpi00730
Class: Metabolism > Metabolism of cofactors and vitamins
